Organism: Drosophila navojoa. Proteins placed by automatic annotation (unreviewed entries).

Sub-pathway: CTP from cytidine
Step 1 of 3: uridine/cytidine kinase (EC 2.7.1.48). Genes: AWZ03_001506 (A0A484BWB5)
  uridine + ATP = UMP + ADP + H(+) [RHEA:16825]
  cytidine + ATP = CMP + ADP + H(+) [RHEA:24674]
Step 1 of 3: uridine/cytidine kinase (EC 2.7.1.48). Genes: AWZ03_002938 (A0A484BPM8)
  cytidine + ATP = CMP + ADP + H(+) [RHEA:24674]
  uridine + ATP = UMP + ADP + H(+) [RHEA:16825]

Pathway: CTP biosynthesis via salvage pathway (pyrimidine metabolism) in Drosophila navojoa.
